Xanthomonas oryzae pv. oryzae HuN37

Carbohydrate-active enzymes of this genome, by CAZy family (locus or protein name [GenBank protein]).
Taxonomy ID: 64187
Lineage: cellular organisms; Bacteria; Pseudomonadati; Pseudomonadota; Gammaproteobacteria; Lysobacterales; Lysobacteraceae; Xanthomonas; Xanthomonas oryzae
Glycoside Hydrolases (GH) in 72 proteins; GlycosylTransferases (GT) in 41 proteins; Polysaccharide Lyases (PL) in 3 proteins; Carbohydrate Esterases (CE) in 7 proteins; Carbohydrate-Binding Modules (CBM) in 16 proteins

GH2
  BRM60_09080 [AXM11695.1]
  BRM60_20650 [AXM11072.1]
GH3
  BRM60_21685 [AXM11208.1]
  BRM60_09495 [AXM09481.1]
  BRM60_09075 [AXM09413.1]
  BRM60_12220 [AXM11738.1]
  BRM60_23215 [AXM11416.1]
  BRM60_12255 [AXM11741.1]
GH5
  BRM60_01330 [AXM08319.1]
  BRM60_01340 [AXM08320.1]
  BRM60_01350 [AXM08321.1]
GH5+CBM2
  BRM60_21110 [AXM11138.1]
GH5+CBM63
  BRM60_21210 [AXM11150.1]
GH6
  BRM60_21205 [AXM11149.1]
GH10
  BRM60_23245 [AXM11420.1]
GH12
  BRM60_05510 [AXM08913.1]
  BRM60_05520 [AXM11641.1]
GH13
  BRM60_00920 (TreS) [AXM08269.1]
  BRM60_05625 [AXM08928.1]
  BRM60_00365 (TreY) [AXM08188.1]
  BRM60_00925 [AXM08270.1]
GH15
  BRM60_02290 [AXM08446.1]
  BRM60_08270 [AXM09296.1]
GH18
  BRM60_09095 [AXM09414.1]
GH19
  BRM60_18295 [AXM10728.1]
  BRM60_18305 [AXM10730.1]
GH23
  BRM60_14265 [AXM10164.1]
  BRM60_04190 [AXM11628.1]
GH23+CBM50
  BRM60_17110 [AXM10564.1]
  BRM60_05285 [AXM08879.1]
GH28
  BRM60_13885 [AXM10110.1]
GH29
  BRM60_09100 [AXM09415.1]
GH29+CBMnc+CBM32
  BRM60_09345 [AXM09456.1]
GH30
  BRM60_19055 [AXM10851.1]
GH31
  BRM60_15180 [AXM10291.1]
GH33
  BRM60_08955 [AXM09396.1]
GH35
  BRM60_16395 (fragment) [AXM10464.1]
  BRM60_16400 (fragment) [AXM10465.1]
  BRM60_08995 [AXM09401.1]
  BRM60_16410 (fragment) [AXM10466.1]
GH37
  BRM60_21165 (TreA) [AXM11145.1]
GH43
  BRM60_23825 [AXM11495.1]
  BRM60_16360 [AXM10457.1]
  BRM60_23275 [AXM11423.1]
GH43+CBM91
  BRM60_23210 [AXM11925.1]
GH51
  BRM60_06770 [AXM09101.1]
GH67
  BRM60_23195 [AXM11413.1]
GH73
  BRM60_13310 (FlgJ) [AXM10019.1]
GH77
  BRM60_00370 (MalQ) [AXM11570.1]
GH84
  BRM60_01000 [AXM08274.1]
GH92
  BRM60_09005 [AXM09402.1]
GH94
  BRM60_01590 [AXM11581.1]
GH98+CBM35
  BRM60_19910 [AXM10971.1]
GH103
  BRM60_01380 [AXM08325.1]
  BRM60_20830 (MltB) [AXM11096.1]
GH104
  BRM60_15305 (fragment) [AXM10310.1]
  BRM60_15300 (fragment) [AXM10309.1]
GH115
  BRM60_01595 [AXM08353.1]
GH121
  BRM60_16365 [AXM10458.1]
GH125
  BRM60_09010 [AXM09403.1]
GH144
  BRM60_11060 [AXM09700.1]
GH146
  BRM60_16320 [AXM10453.1]
GH186
  BRM60_01145 [AXM08296.1]
GHnc
  BRM60_00450 [AXM08201.1]
  BRM60_04545 (MltG) [AXM08784.1]
  BRM60_20825 [AXM11095.1]
GT1
  BRM60_10250 (fragment) [AXM09591.1]
GT2
  BRM60_03365 [AXM08602.1]
  BRM60_04425 [AXM08765.1]
  BRM60_09235 [AXM09439.1]
  BRM60_02985 [AXM08548.1]
  BRM60_03990 [AXM08701.1]
  BRM60_02480 [AXM08475.1]
  BRM60_15635 [AXM10358.1]
  BRM60_20605 (PgaC) [AXM11064.1]
  BRM60_21070 [AXM11133.1]
  BRM60_02260 [AXM08442.1]
GT2+GT2
  BRM60_13415 [AXM10040.1]
GT2+GTnc
  BRM60_08835 [AXM09378.1]
GT4
  BRM60_03980 (fragment) [AXM08699.1]
  BRM60_04755 [AXM08818.1]
  BRM60_15600 [AXM10353.1]
  BRM60_19325 [AXM10892.1]
  BRM60_15605 [AXM10354.1]
  BRM60_16645 [AXM10494.1]
GT5
  BRM60_00385 [AXM08191.1]
GT9
  BRM60_05395 [AXM08895.1]
GT19
  BRM60_10010 [AXM11707.1]
GT20
  BRM60_08265 (OtsA) [AXM09295.1]
GT25
  BRM60_21495 [AXM11186.1]
GT26
  BRM60_16620 [AXM11818.1]
GT28
  BRM60_20135 (MurG) [AXM10999.1]
GT30
  BRM60_04770 [AXM08821.1]
GT32
  BRM60_12890 [AXM09961.1]
GT41
  BRM60_19005 [AXM10843.1]
GT51
  BRM60_09230 [AXM09438.1]
  BRM60_05950 [AXM08974.1]
  BRM60_08840 (MrcB) [AXM09379.1]
GT70
  BRM60_16630 [AXM10491.1]
GT94
  BRM60_16640 [AXM10493.1]
GT119
  BRM60_20140 (FtsW) [AXM11000.1]
  BRM60_20875 [AXM11101.1]
GT121
  BRM60_02980 [AXM08547.1]
  BRM60_04760 [AXM08819.1]
GTnc
  BRM60_20375 [AXM11039.1]
  BRM60_04385 [AXM08760.1]
PL1
  BRM60_04195 [AXM08733.1]
PL4
  BRM60_05530 [AXM08914.1]
PL9
  BRM60_11620 (fragment) [AXM09779.1]
CE4
  BRM60_22900 (PuuE) [AXM11372.1]
CE4+GH153
  BRM60_20600 (PgaB) [AXM11063.1]
CE8
  BRM60_13870 [AXM10108.1]
CE9
  BRM60_20615 (NagA) [AXM11066.1]
CE11
  BRM60_20105 [AXM10993.1]
CE12
  BRM60_01250 (fragment) [AXM08311.1]
CE20
  BRM60_23200 [AXM11414.1]
CBM48+GH13
  BRM60_00375 (TreZ) [AXM08189.1]
  BRM60_00355 (GlgX) [AXM08186.1]
  BRM60_00915 [AXM08268.1]
  BRM60_00380 [AXM08190.1]
  BRM60_17495 (GlgX) [AXM10622.1]
CBM50
  BRM60_15420 [AXM11795.1]
  BRM60_20855 [AXM11098.1]
  BRM60_02955 [AXM08542.1]